Gut microbiome atlas model msp_0460: Ascorbate and aldarate metabolism
Organism: unclassified Bacteroides (metagenomic species pangenome msp_0460)
3 reactions.
The model file names no subsystems; reactions are grouped by the subsystem or pathway that their identifiers have in BiGG, VMH, KEGG or MetaCyc, so a group may be only a fragment of its pathway.

- H2O + L-Gulonolactone => H+ + Gulonate in the cytosol. L-Gulono-1,4-lactone lactonohydrolase (EC 3.1.1.17, 3.1.1.25), no gene assigned.
- H2O + Dehydroascorbate => H+ + 2,3-Dioxo-L-gulonate in the cytosol. L-Dehydroascorbate lactonohydrolase (EC 3.1.1.17), no gene assigned.
- H2O + L-Galactose 1-phosphate => Phosphate + H+ + L-Galactose in the cytosol. rxn07489 (EC 3.1.3.-), no gene assigned.